Pathway: Cysteine and methionine metabolism - Streptomyces profundus
KEGG pathway sprf00270
Organism: Streptomyces profundus (Prokaryotes > Bacteria > Actinomycetota > Streptomyces)
Derived from the reference map by orthology, which does not show that the pathway is active here.
Class: Metabolism > Amino acid metabolism

Cysteine and methionine are sulfur-containing amino acids. Cysteine is synthesized from serine through different pathways in different organism groups. In bacteria and plants, cysteine is converted from serine (via acetylserine) by transfer of hydrogen sulfide. In animals, methionine-derived homocysteine is used as sulfur source and its condensation product with serine (cystathionine) is converted to cysteine. Cysteine is metabolized to pyruvate in multiple routes. Methionine is an essential amino acid, which animals cannot synthesize. In bacteria and plants, methionine is synthesized from aspartate. S-Adenosylmethionine (SAM), synthesized from methionine and ATP, is a methyl group donor in many important transfer reactions including DNA methylation for regulation of gene expression. SAM may also be used to regenerate methionine in the methionine salvage pathway.

Methionine degradation (module M00035, complete in this genome):
1. L-Methionine => S-Adenosyl-L-methionine. Orthophosphate + Diphosphate + S-Adenosyl-L-methionine <=> ATP + L-Methionine + H2O (R00177, EC 2.5.1.6). Catalysed by S-adenosylmethionine synthetase: metK (K4G22_01370).
2. S-Adenosyl-L-methionine => S-Adenosyl-L-homocysteine. S-Adenosyl-L-methionine + DNA cytosine <=> S-Adenosyl-L-homocysteine + 5-Methylcytosine in DNA (R04858, EC 2.1.1.37). Catalysed by DNA (cytosine-5)-methyltransferase 1: K4G22_11630, K4G22_14710, K4G22_15835, K4G22_15840.
3. S-Adenosyl-L-homocysteine => L-Homocysteine. S-Adenosyl-L-homocysteine + H2O <=> Adenosine + L-Homocysteine (R00192, EC 3.13.2.1). Catalysed by adenosylhomocysteinase: K4G22_02910, ahcY (K4G22_18955).
4. L-Serine + L-Homocysteine => L-Cystathionine. L-Serine + L-Homocysteine <=> L-Cystathionine + H2O (R01290, EC 4.2.1.22). Catalysed by cystathionine beta-synthase: K4G22_18670.

Methionine biosynthesis, aspartate => homoserine => methionine (module M00017, partly present):
1. L-Aspartate => 4-Phospho-L-aspartate. ATP + L-Aspartate <=> ADP + 4-Phospho-L-aspartate (R00480, EC 2.7.2.4). Catalysed by aspartate kinase: K4G22_15695.
2. 4-Phospho-L-aspartate => L-Aspartate 4-semialdehyde. L-Aspartate 4-semialdehyde + Orthophosphate + NADP+ <=> 4-Phospho-L-aspartate + NADPH + H+ (R02291, EC 1.2.1.11). Catalysed by aspartate-semialdehyde dehydrogenase: K4G22_03710.
3. L-Aspartate 4-semialdehyde <=> L-Homoserine. L-Homoserine + NAD+ <=> L-Aspartate 4-semialdehyde + NADH + H+ (R01773, EC 1.1.1.3). Catalysed by homoserine dehydrogenase: K4G22_07285. Alternatively: L-Homoserine + NADP+ <=> L-Aspartate 4-semialdehyde + NADPH + H+ (R01775, EC 1.1.1.3). Catalysed by homoserine dehydrogenase: K4G22_07285.
4. L-Homoserine <=> O-Succinyl-L-homoserine. Reaction R01777. No gene is listed for this step.
5. O-Succinyl-L-homoserine => L-Cystathionine. O-Succinyl-L-homoserine + L-Cysteine <=> L-Cystathionine + Succinate (R03260, EC 2.5.1.48). Catalysed by cystathionine gamma-synthase: K4G22_09660.
6. From the product of step 3: L-Homoserine => O-Phospho-L-homoserine. ATP + L-Homoserine <=> ADP + O-Phospho-L-homoserine (R01771, EC 2.7.1.39). Catalysed by homoserine kinase: thrB (K4G22_07275).
7. O-Phospho-L-homoserine => L-Cystathionine. Reaction R13363. No gene is listed for this step.
8. L-Cystathionine => L-Homocysteine. Reaction R01286. No gene is listed for this step.
9. L-Homocysteine => L-Methionine. 5-Methyltetrahydrofolate + L-Homocysteine <=> Tetrahydrofolate + L-Methionine (R00946, EC 2.1.1.13). Catalysed by 5-methyltetrahydrofolate--homocysteine methyltransferase: metH (K4G22_02170). Alternatively: 5-Methyltetrahydropteroyltri-L-glutamate + L-Homocysteine <=> Tetrahydropteroyltri-L-glutamate + L-Methionine (R04405, EC 2.1.1.14). Catalysed by 5-methyltetrahydropteroyltriglutamate--homocysteine methyltransferase: metE (K4G22_19860).

Further reactions:
  S-Adenosylmethioninamine => 5'-Methylthioadenosine. S-Adenosylmethioninamine + Putrescine <=> 5'-Methylthioadenosine + Spermidine (R01920, EC 2.5.1.16). Catalysed by spermidine synthase: K4G22_22225.
  5'-Methylthioadenosine => 5-Methylthio-D-ribose. 5'-Methylthioadenosine + H2O <=> Adenine + 5-Methylthio-D-ribose (R01401, EC 3.2.2.9). Catalysed by adenosylhomocysteine nucleosidase: K4G22_18025.
  5'-Methylthioadenosine => S-Methyl-5-thio-D-ribose 1-phosphate. 5'-Methylthioadenosine + Orthophosphate <=> Adenine + S-Methyl-5-thio-D-ribose 1-phosphate (R01402, EC 2.4.2.28). Catalysed by 5'-methylthioadenosine phosphorylase: K4G22_17775; purine-nucleoside/S-methyl-5'-thioadenosine phosphorylase / adenosine deaminase: pgeF (K4G22_05175).
  S-Methyl-5-thio-D-ribose 1-phosphate <=> S-Methyl-5-thio-D-ribulose 1-phosphate (R04420, EC 5.3.1.23). Catalysed by methylthioribose-1-phosphate isomerase: mtnA (K4G22_19015).
  S-Adenosyl-L-homocysteine => S-Ribosyl-L-homocysteine. S-Adenosyl-L-homocysteine + H2O <=> S-Ribosyl-L-homocysteine + Adenine (R00194, EC 3.2.2.9). Catalysed by adenosylhomocysteine nucleosidase: K4G22_18025.
  L-Cystathionine <=> L-Cysteine. L-Cystathionine + H2O <=> L-Cysteine + Ammonia + 2-Oxobutanoate (R01001, EC 4.4.1.1). Catalysed by cystathionine gamma-lyase: K4G22_15085.
  L-Homocysteine => L-Methionine. S-Methyl-L-methionine + L-Homocysteine <=> 2 L-Methionine (R11063, EC 2.1.1.10). Catalysed by homocysteine S-methyltransferase: mmuM (K4G22_24900).
  O-Acetyl-L-homoserine => L-Homocysteine. O-Acetyl-L-homoserine + Thiosulfate + Thioredoxin + H+ <=> L-Homocysteine + Sulfite + Thioredoxin disulfide + Acetate (R02026). Catalysed by cystathionine gamma-synthase: K4G22_09660.
  O-Acetyl-L-homoserine => L-Cystathionine. O-Acetyl-L-homoserine + L-Cysteine <=> L-Cystathionine + Acetate (R03217, EC 2.5.1.48). Catalysed by cystathionine gamma-synthase: K4G22_09660.
  O-Succinyl-L-homoserine => 2-Oxobutanoate. O-Succinyl-L-homoserine + H2O <=> 2-Oxobutanoate + Succinate + Ammonia (R00999, EC 2.5.1.48). Catalysed by cystathionine gamma-synthase: K4G22_09660.
  2-Oxobutanoate <=> (S)-2-Aminobutanoate. (S)-2-Aminobutanoate + 2-Oxoglutarate <=> 2-Oxobutanoate + L-Glutamate (R10991, EC 2.6.1.42). Catalysed by branched-chain amino acid aminotransferase: K4G22_01680, K4G22_23675.
  (S)-2-Aminobutanoate => gamma-L-Glutamyl-L-2-aminobutyrate. ATP + L-Glutamate + (S)-2-Aminobutanoate <=> ADP + Orthophosphate + gamma-L-Glutamyl-L-2-aminobutyrate (R10993, EC 6.3.2.2). Catalysed by glutamate---cysteine ligase: egtA (K4G22_17820).
  O-Succinyl-L-homoserine => L-Homocysteine. O-Succinyl-L-homoserine + Hydrogen sulfide <=> L-Homocysteine + Succinate (R01288, EC 2.5.1.48). Catalysed by cystathionine gamma-synthase: K4G22_09660.
  L-Cysteine <=> Pyruvate. L-Cysteine + H2O <=> Hydrogen sulfide + Pyruvate + Ammonia (R00782, EC 4.4.1.1, 4.4.1.28). Catalysed by cystathionine gamma-lyase: K4G22_15085; L-cysteine desulfidase: K4G22_01890.
  3-Sulfino-L-alanine => 3-Sulfinylpyruvate. 3-Sulfino-L-alanine + 2-Oxoglutarate <=> 3-Sulfinylpyruvate + L-Glutamate (R02619, EC 2.6.1.1). Catalysed by aspartate aminotransferase: K4G22_10915, K4G22_29260, K4G22_30560.
  Mercaptopyruvate => Pyruvate. Mercaptopyruvate + Thioredoxin <=> Hydrogen sulfide + Pyruvate + Thioredoxin disulfide (R03105, EC 2.8.1.2). Catalysed by thiosulfate/3-mercaptopyruvate sulfurtransferase: K4G22_11915, K4G22_23195, K4G22_24755.
  L-Cysteine <=> Mercaptopyruvate. L-Cysteine + 2-Oxoglutarate <=> Mercaptopyruvate + Glutamate (R00896, EC 2.6.1.1). Catalysed by aspartate aminotransferase: K4G22_10915, K4G22_29260, K4G22_30560.
  L-Cysteate <=> 3-Sulfopyruvate. L-Cysteate + 2-Oxoglutarate <=> 3-Sulfopyruvate + L-Glutamate (R02433, EC 2.6.1.1). Catalysed by aspartate aminotransferase: K4G22_10915, K4G22_29260, K4G22_30560.
  L-Cysteine <=> D-Cysteine (R00903, EC 5.1.1.10). Catalysed by amino-acid racemase: K4G22_16310.
  L-Cystine => Thiocysteine. L-Cystine + H2O <=> Pyruvate + Ammonia + Thiocysteine (R02408, EC 4.4.1.1). Catalysed by cystathionine gamma-lyase: K4G22_15085.
  L-Serine => Dehydroalanine. L-Serine <=> Dehydroalanine + H2O (R00590, EC 4.3.1.17). Catalysed by L-serine dehydratase: K4G22_23475.
  O-Phospho-L-serine <=> 3-Phosphonooxypyruvate. O-Phospho-L-serine + 2-Oxoglutarate <=> 3-Phosphonooxypyruvate + L-Glutamate (R04173, EC 2.6.1.52). Catalysed by phosphoserine aminotransferase: serC (K4G22_17420).
  3-Phosphonooxypyruvate <=> 3-Phospho-D-glycerate. 3-Phospho-D-glycerate + NAD+ <=> 3-Phosphonooxypyruvate + NADH + H+ (R01513, EC 1.1.1.95). Catalysed by D-3-phosphoglycerate dehydrogenase / 2-oxoglutarate reductase: K4G22_09715, serA (K4G22_23630), K4G22_29140.
  (2R)-3-Sulfolactate <=> 3-Sulfopyruvate. (2R)-3-Sulfolactate + NAD+ <=> 3-Sulfopyruvate + NADH + H+ (R07136, EC 1.1.1.37). Catalysed by malate dehydrogenase: K4G22_10255.

Modules complete in this genome:
  Methionine degradation (M00035)
  Cysteine biosynthesis, homocysteine + serine => cysteine (M00338)
